Organism: Parasphingopyxis marina. Proteins placed by automatic annotation (unreviewed entries).

Member: acyl phosphate:glycerol-3-phosphate acyltransferase (EC 2.3.1.275). Genes: plsY (H6P80_07785, A0A842I012)
  an acyl phosphate + sn-glycerol 3-phosphate = a 1-acyl-sn-glycero-3-phosphate + phosphate [RHEA:34075]
Member: phosphate acyltransferase (EC 2.3.1.274). Genes: plsX (H6P80_15665, A0A842I1E4)
  a fatty acyl-[ACP] + phosphate = an acyl phosphate + holo-[ACP] [RHEA:42292]

Pathway: phospholipid metabolism (lipid metabolism) in Parasphingopyxis marina.
